Organism: Calidifontibacillus erzurumensis. Proteins placed by automatic annotation (unreviewed entries).

Member: phosphate propanoyltransferase (EC 2.3.1.222). Genes: HR057_04610 (A0A8J8GEQ5), HR057_10295 (A0A8J8GGU0)
  propanoyl-CoA + phosphate = propanoyl phosphate + CoA [RHEA:28046]

Pathway: 1,2-propanediol degradation (polyol metabolism) in Calidifontibacillus erzurumensis.
